D-Glutamine and D-glutamate metabolism in Mitsuaria sp. H24L5A
Subsystem of Mitsuaria_sp__H24L5A_SEED_model (LuisSoares/MMinte), a genome-scale metabolic model of Mitsuaria sp. H24L5A. It holds 4 reactions and 7 genes.
The model file names no subsystems; reactions are grouped by the subsystem or pathway that their identifiers have in BiGG, VMH, KEGG or MetaCyc, so a group may be only a fragment of its pathway.

- ATP + L-Alanine + UDP-MurNAc => ADP + Phosphate + H+ + UDP-N-acetylmuramoyl-L-alanine in the cytosol_0. UDP-N-acetylmuramate:L-alanine ligase (ADP-forming) (EC 6.3.2.8), encoded by fig|557855.3.peg.4633.
- ATP + D-Glutamate + UDP-N-acetylmuramoyl-L-alanine => ADP + Phosphate + H+ + UDP-N-acetylmuramoyl-L-alanyl-D-glutamate in the cytosol_0. UDP-N-acetylmuramoyl-L-alanine:D-glutamate ligase(ADP-forming) (EC 6.3.2.9), encoded by fig|557855.3.peg.4636.
- L-Glutamate <=> D-Glutamate in the cytosol_0. glutamate racemase (EC 5.1.1.3), encoded by fig|557855.3.peg.1356 or fig|557855.3.peg.441.
- D-Glutamate <=> H2O + 5-Oxo-D-proline in the cytosol_0. D glutamate hydro lyase cyclizing 5 oxo D proline forming (EC 4.2.1.48), encoded by fig|557855.3.peg.2682 or fig|557855.3.peg.4192 or fig|557855.3.peg.261.

Genes: fig|557855.3.peg.2682, fig|557855.3.peg.4192, fig|557855.3.peg.261, fig|557855.3.peg.4633, fig|557855.3.peg.4636, fig|557855.3.peg.1356, fig|557855.3.peg.441